A KEGG organism pathway
Organism: Mycolicibacterium neoaurum NRRL B-3805 (Prokaryotes > Bacteria > Actinomycetota > Mycolicibacterium)
The steps and any description are KEGG's general ones. This genome's genes are matched to them by orthology.

## Reaction sequence 1
Step 1: alpha-D-Glucose => alpha-D-Glucose 6-phosphate. ATP + alpha-D-Glucose <=> ADP + alpha-D-Glucose 6-phosphate (R01786, EC 2.7.1.2). Catalysed by glucokinase: MyAD_06300. Alternatively: Polyphosphate + alpha-D-Glucose <=> Polyphosphate + alpha-D-Glucose 6-phosphate (R02189, EC 2.7.1.63). Catalysed by polyphosphate glucokinase: MyAD_11845.
Step 2: alpha-D-Glucose 6-phosphate <=> D-Fructose 6-phosphate (R13199, EC 5.3.1.9). Catalysed by glucose-6-phosphate isomerase: MyAD_22120.
Step 3: D-Fructose 6-phosphate => D-Fructose 1,6-bisphosphate. ATP + D-Fructose 6-phosphate <=> ADP + D-Fructose 1,6-bisphosphate (R00756, EC 2.7.1.11). Catalysed by ATP-dependent phosphofructokinase / diphosphate-dependent phosphofructokinase: MyAD_10370.
Step 4: D-Fructose 1,6-bisphosphate <=> Glycerone phosphate + D-Glyceraldehyde 3-phosphate (R01068, EC 4.1.2.13). Catalysed by fructose-bisphosphate aldolase, class II: MyAD_04470.
Step 5: Glycerone phosphate <=> D-Glyceraldehyde 3-phosphate. D-Glyceraldehyde 3-phosphate <=> Glycerone phosphate (R01015, EC 5.3.1.1). Catalysed by triosephosphate isomerase (TIM): MyAD_12970.
Step 6: D-Glyceraldehyde 3-phosphate <=> 3-Phospho-D-glyceroyl phosphate. D-Glyceraldehyde 3-phosphate + Orthophosphate + NAD+ <=> 3-Phospho-D-glyceroyl phosphate + NADH + H+ (R01061, EC 1.2.1.12). Catalysed by glyceraldehyde 3-phosphate dehydrogenase (phosphorylating): MyAD_12960.
Step 7: 3-Phospho-D-glyceroyl phosphate <=> 3-Phospho-D-glycerate. ATP + 3-Phospho-D-glycerate <=> ADP + 3-Phospho-D-glyceroyl phosphate (R01512, EC 2.7.2.3). Catalysed by phosphoglycerate kinase: pgk (MyAD_12965).
Step 8: 3-Phospho-D-glycerate <=> 2-Phospho-D-glycerate. 2-Phospho-D-glycerate <=> 3-Phospho-D-glycerate (R01518, EC 5.4.2.11). Catalysed by 2,3-bisphosphoglycerate-dependent phosphoglycerate mutase: gpmA (MyAD_05290).
Step 9: 2-Phospho-D-glycerate <=> Phosphoenolpyruvate. 2-Phospho-D-glycerate <=> Phosphoenolpyruvate + H2O (R00658, EC 4.2.1.11). Catalysed by enolase 1/2/3: MyAD_21550.
Step 10: Phosphoenolpyruvate => Pyruvate. ATP + Pyruvate <=> ADP + Phosphoenolpyruvate (R00200, EC 2.7.1.40). Catalysed by pyruvate kinase: MyAD_17280.

## Reaction sequence 2
Step 1: Oxaloacetate => Phosphoenolpyruvate. GTP + Oxaloacetate <=> GDP + Phosphoenolpyruvate + CO2 (R00431, EC 4.1.1.32). Catalysed by phosphoenolpyruvate carboxykinase (GTP): MyAD_02745. Alternatively: ITP + Oxaloacetate <=> IDP + Phosphoenolpyruvate + CO2 (R00726, EC 4.1.1.32). Catalysed by phosphoenolpyruvate carboxykinase (GTP): MyAD_02745.
Step 2: Phosphoenolpyruvate <=> 2-Phospho-D-glycerate. Reaction R00658 (MyAD_21550), as in step 9 of reaction sequence 1.
Step 3: 2-Phospho-D-glycerate <=> 3-Phospho-D-glycerate. Reaction R01518 (gpmA), as in step 8 of reaction sequence 1.
Step 4: 3-Phospho-D-glycerate <=> 3-Phospho-D-glyceroyl phosphate. Reaction R01512 (pgk), as in step 7 of reaction sequence 1.
Step 5: 3-Phospho-D-glyceroyl phosphate <=> D-Glyceraldehyde 3-phosphate. Reaction R01061 (MyAD_12960), as in step 6 of reaction sequence 1.
Step 6: D-Glyceraldehyde 3-phosphate <=> Glycerone phosphate. Reaction R01015 (MyAD_12970), as in step 5 of reaction sequence 1.
Step 7: Glycerone phosphate + D-Glyceraldehyde 3-phosphate <=> D-Fructose 1,6-bisphosphate. Reaction R01068 (MyAD_04470), as in step 4 of reaction sequence 1.
Step 8: D-Fructose 1,6-bisphosphate => D-Fructose 6-phosphate. D-Fructose 1,6-bisphosphate + H2O <=> D-Fructose 6-phosphate + Orthophosphate (R00762, EC 3.1.3.11). Catalysed by fructose-1,6-bisphosphatase II: MyAD_21035.

## Reaction sequence 3
Step 1: Pyruvate + Thiamin diphosphate => 2-(alpha-Hydroxyethyl)thiamine diphosphate. Pyruvate + Thiamin diphosphate <=> 2-(alpha-Hydroxyethyl)thiamine diphosphate + CO2 (R00014, EC 1.2.4.1). Catalysed by pyruvate dehydrogenase E1 component: MyAD_17930, MyAD_21595.
Step 2: 2-(alpha-Hydroxyethyl)thiamine diphosphate + Enzyme N6-(lipoyl)lysine <=> [Dihydrolipoyllysine-residue acetyltransferase] S-acetyldihydrolipoyllysine + Thiamin diphosphate (R03270, EC 1.2.4.1). Catalysed by pyruvate dehydrogenase E1 component: MyAD_17930, MyAD_21595.
Step 3: [Dihydrolipoyllysine-residue acetyltransferase] S-acetyldihydrolipoyllysine <=> Acetyl-CoA + Enzyme N6-(dihydrolipoyl)lysine. Acetyl-CoA + Enzyme N6-(dihydrolipoyl)lysine <=> CoA + [Dihydrolipoyllysine-residue acetyltransferase] S-acetyldihydrolipoyllysine (R02569, EC 2.3.1.12). Catalysed by pyruvate dehydrogenase E2 component (dihydrolipoyllysine-residue acetyltransferase): MyAD_17720.
Alternative to steps 1-3: Pyruvate => Acetyl-CoA. Pyruvate + CoA + NAD+ <=> Acetyl-CoA + CO2 + NADH + H+ (R00209, EC 1.2.1.104). Catalysed by pyruvate dehydrogenase E1 component: MyAD_17930, MyAD_21595; dihydrolipoyl dehydrogenase: MyAD_05160; pyruvate dehydrogenase E2 component (dihydrolipoyllysine-residue acetyltransferase): MyAD_17720. Alternatively: 2 Reduced ferredoxin + Acetyl-CoA + CO2 + 2 H+ <=> 2 Oxidized ferredoxin + Pyruvate + CoA (R01196, EC 1.2.7.11). Catalysed by 2-oxoglutarate/2-oxoacid ferredoxin oxidoreductase subunit alpha: MyAD_18885; 2-oxoglutarate/2-oxoacid ferredoxin oxidoreductase subunit beta: MyAD_18880.
Step 4: Enzyme N6-(dihydrolipoyl)lysine <=> Enzyme N6-(lipoyl)lysine. Enzyme N6-(dihydrolipoyl)lysine + NAD+ <=> Enzyme N6-(lipoyl)lysine + NADH + H+ (R07618, EC 1.8.1.4). Catalysed by dihydrolipoyl dehydrogenase: MyAD_05160.

## Further reactions
alpha-D-Glucose <=> beta-D-Glucose (R01602, EC 5.1.3.3). Catalysed by aldose 1-epimerase: MyAD_04385.
beta-D-Glucose => beta-D-Glucose 6-phosphate. ATP + beta-D-Glucose <=> ADP + beta-D-Glucose 6-phosphate (R01600, EC 2.7.1.2). Catalysed by glucokinase: MyAD_06300.
beta-D-Glucose => beta-D-Glucose 6-phosphate. Polyphosphate + beta-D-Glucose <=> Polyphosphate + beta-D-Glucose 6-phosphate (R02187, EC 2.7.1.63). Catalysed by polyphosphate glucokinase: MyAD_11845.
alpha-D-Glucose 6-phosphate <=> beta-D-Glucose 6-phosphate (R02739, EC 5.3.1.9). Catalysed by glucose-6-phosphate isomerase: MyAD_22120.
alpha-D-Glucose 6-phosphate <=> beta-D-Fructose 6-phosphate (R02740, EC 5.3.1.9). Catalysed by glucose-6-phosphate isomerase: MyAD_22120.
D-Fructose 6-phosphate <=> D-Fructose 1,6-bisphosphate. Diphosphate + D-Fructose 6-phosphate <=> Orthophosphate + D-Fructose 1,6-bisphosphate (R00764, EC 2.7.1.90). Catalysed by ATP-dependent phosphofructokinase / diphosphate-dependent phosphofructokinase: MyAD_10370.
Acetate => Acetyl-CoA. ATP + Acetate + CoA <=> AMP + Diphosphate + Acetyl-CoA (R00235, EC 6.2.1.1). Catalysed by acetyl-CoA synthetase: MyAD_22565, MyAD_24840.
Acetaldehyde <=> Acetate. Acetaldehyde + NAD+ + H2O <=> Acetate + NADH + H+ (R00710, EC 1.2.1.3). Catalysed by aldehyde dehydrogenase (NAD+): MyAD_01765, MyAD_02855, MyAD_04755, MyAD_13535, MyAD_15390, MyAD_16075, MyAD_23385.
Acetaldehyde <=> Acetate. Acetaldehyde + NADP+ + H2O <=> Acetate + NADPH + H+ (R00711, EC 1.2.1.-). Catalysed by aldehyde dehydrogenase: MyAD_07050.
Ethanol <=> Acetaldehyde. Ethanol + NADP+ <=> Acetaldehyde + NADPH + H+ (R00746, EC 1.1.1.2). Catalysed by alcohol dehydrogenase (NADP+): MyAD_10160.
Ethanol <=> Acetaldehyde. Ethanol + NAD+ <=> Acetaldehyde + NADH + H+ (R00754, EC 1.1.1.1). Catalysed by S-(hydroxymethyl)glutathione dehydrogenase / alcohol dehydrogenase: MyAD_01480, MyAD_23420, MyAD_22910; alcohol dehydrogenase, propanol-preferring: MyAD_16650.
D-Glucose 1-phosphate <=> alpha-D-Glucose 6-phosphate (R00959, EC 5.4.2.2). Catalysed by phosphoglucomutase: MyAD_09770.
D-Glucose => alpha-D-Glucose 6-phosphate. Protein N(pi)-phospho-L-histidine + D-Glucose <=> Protein histidine + alpha-D-Glucose 6-phosphate (R02738, EC 2.7.1.199). Catalysed by sugar PTS system EIIA component: MyAD_09705.
Salicin => Salicin 6-phosphate. Protein N(pi)-phospho-L-histidine + Salicin <=> Protein histidine + Salicin 6-phosphate (R04394, EC 2.7.1.-). Catalysed by sugar PTS system EIIA component: MyAD_09705.
Arbutin => Arbutin 6-phosphate. Protein N(pi)-phospho-L-histidine + Arbutin <=> Protein histidine + Arbutin 6-phosphate (R05132, EC 2.7.1.-). Catalysed by sugar PTS system EIIA component: MyAD_09705.

## Compounds on the reference map, across all species
Pyruvate; Acetyl-CoA; D-Glucose; Acetate; Oxaloacetate; Thiamin diphosphate; Phosphoenolpyruvate; Acetaldehyde; D-Fructose 6-phosphate; D-Glucose 1-phosphate; Glycerone phosphate; D-Glyceraldehyde 3-phosphate; (S)-Lactate; 3-Phospho-D-glycerate; beta-D-Glucose; 3-Phospho-D-glyceroyl phosphate; alpha-D-Glucose; D-Fructose 1,6-bisphosphate; Ethanol; 2-Phospho-D-glycerate; alpha-D-Glucose 6-phosphate; 2,3-Bisphospho-D-glycerate; beta-D-Glucose 6-phosphate; Salicin; 2-(alpha-Hydroxyethyl)thiamine diphosphate; Arbutin; Arbutin 6-phosphate; Salicin 6-phosphate; Enzyme N6-(lipoyl)lysine; Enzyme N6-(dihydrolipoyl)lysine; [Dihydrolipoyllysine-residue acetyltransferase] S-acetyldihydrolipoyllysine

This pathway is Glycolysis / Gluconeogenesis - Mycolicibacterium neoaurum NRRL B-3805.
KEGG pathway myn00010
Class: Metabolism > Carbohydrate metabolism

Glycolysis is the process of converting glucose into pyruvate and generating small amounts of ATP (energy) and NADH (reducing power). It is a central pathway that produces important precursor metabolites: six-carbon compounds of glucose-6P and fructose-6P and three-carbon compounds of glycerone-P, glyceraldehyde-3P, glycerate-3P, phosphoenolpyruvate, and pyruvate. Acetyl-CoA, another important precursor metabolite, is produced by oxidative decarboxylation of pyruvate. When the enzyme genes of this pathway are examined in completely sequenced genomes, the reaction steps of three-carbon compounds from glycerone-P to pyruvate form a conserved core module, which is found in almost all organisms and which sometimes contains operon structures in bacterial genomes. Gluconeogenesis is a synthesis pathway of glucose from noncarbohydrate precursors. It is essentially a reversal of glycolysis with minor variations of alternative paths.

## Modules complete in this genome
Glycolysis, core module involving three-carbon compounds (M00002)
Gluconeogenesis, oxaloacetate => fructose-6P (M00003)
Glycolysis (Embden-Meyerhof pathway), glucose => pyruvate (M00001)
Pyruvate oxidation, pyruvate => acetyl-CoA (M00307)

## Related pathways
Citrate cycle (TCA cycle); Pentose phosphate pathway; Starch and sucrose metabolism; Pyruvate metabolism; Propanoate metabolism; Carbon fixation by Calvin cycle
